Pyruvate oxidation in Weeksella virosa DSM 16922

Genome GCF_000189415.1 (Bacteroidota); 3 of 10 orthologous groups present.

- AcoB, Pyruvate/2-oxoglutarate/acetoin dehydrogenase complex, dehydrogenase (E1) component, beta subunit (COG0022; EC 1.2.4.1): WEEVI_RS03760 (WP_013597842.1, 804 aa), WEEVI_RS04990 (WP_013598068.1, 325 aa)
  N(6)-[(R)-lipoyl]-L-lysyl-[protein] + pyruvate + H(+) = N(6)-[(R)-S(8)-acetyldihydrolipoyl]-L-lysyl-[protein] + CO2
- AceF, Pyruvate/2-oxoglutarate dehydrogenase complex, dihydrolipoamide acyltransferase (E2) component (COG0508; EC 2.3.1.12): WEEVI_RS02440 (WP_041942042.1, 412 aa), WEEVI_RS03640 (WP_013597823.1, 433 aa), WEEVI_RS07670 (WP_013598582.1, 534 aa)
  N(6)-[(R)-dihydrolipoyl]-L-lysyl-[protein] + acetyl-CoA = N(6)-[(R)-S(8)-acetyldihydrolipoyl]-L-lysyl-[protein] + CoA
- AcoA, TPP-dependent pyruvate or acetoin dehydrogenase subunit alpha (COG1071; EC 1.2.4.1): WEEVI_RS03760 (WP_013597842.1, 804 aa), WEEVI_RS07665 (WP_013598581.1, 333 aa)
  N(6)-[(R)-lipoyl]-L-lysyl-[protein] + pyruvate + H(+) = N(6)-[(R)-S(8)-acetyldihydrolipoyl]-L-lysyl-[protein] + CO2
Not found in this genome: PorA (COG0674), PorB (COG1013), PorG (COG1014), PorD (COG1144), PflD (COG1882), AceE (COG2609), PDC1 (COG3961)
